Linoleate metabolism in Haemonchus contortus
Subsystem of Haecon_GEMv03_fromWorm (haecon-GEM), a genome-scale metabolic model of Haemonchus contortus. It holds 33 reactions and 14 genes.

- linoleate + O2 → 9(S)-HPODE in the cytosol. linoleate:oxygen 9-oxidoreductase, no gene assigned.
- linoleate + O2 → 11-HpODE in the cytosol. linoleate:oxygen 11S-oxidoreductase (EC 1.13.11.45), no gene assigned. PMID 11686005.
- 13(S)-HPODE + H+ + NADPH → 13(S)-HODE + H2O + NADP+ in the cytosol. MAR02441 (EC 1.11.1.9), encoded by V3C99_006421 or V3C99_007942 or V3C99_008760.
- 13(S)-HPODE + H2O ⇌ 4-hydroperoxy-2-nonenal + nonanoic acid in the cytosol. MAR02442, no gene assigned. PMID 11408659, 11686005.
- 4-hydroperoxy-2-nonenal ⇌ 4-oxo-2-nonenal + H2O in the cytosol. MAR02453, no gene assigned. PMID 11408659, 11686005.
- 1-hydroperoxy-8-carboxyoctyl-3,4-epoxynon-(2E)-enyl-ether ⇌ 4-oxo-2-nonenal + azelaic acid + 3 H+ in the cytosol. MAR02451, no gene assigned. PMID 11686005, 11408659.
- 1-hydroperoxy-8-carboxyoctyl-3,4-epoxynon-(2E)-enyl-ether ⇌ 3,4-epoxynonanal + azelaic acid + H+ in the cytosol. MAR02452, no gene assigned. PMID 11686005, 11408659.
- 3,4-epoxynonanal ⇌ 4-hydroxy-2-nonenal in the cytosol. MAR02454, no gene assigned. PMID 11686005, 11408659.
- 13(S)-HPODE + ferricytochrome C + H+ ⇌ 13-oxy-radical-octadecadienoate + ferrocytochrome C + H2O in the cytosol. MAR02443, no gene assigned.
- 13-oxo-(9Z,11E)-tridecadienoate + pentyl radical ⇌ 13-oxy-radical-octadecadienoate in the cytosol. MAR02444, no gene assigned. PMID 11742529.
- 12,13-epoxylinoleic acid-radical ⇌ 13-oxy-radical-octadecadienoate in the cytosol. MAR02445, no gene assigned. PMID 11742529.
- 12,13-epoxy-9-alkoxy-(10E)-octadecenoate + ferricytochrome C + H2O ⇌ 12,13-epoxy-9-hydroperoxy-(10E)-octadecenoate + ferrocytochrome C + H+ in the cytosol. MAR02447, no gene assigned.
- 12,13-epoxy-9-hydroperoxy-(10E)-octadecenoate + monodehydroascorbate ⇌ 12,13-epoxylinoleic acid-radical + ascorbate + O2 in the cytosol. MAR02446, no gene assigned. PMID 11742529.
- H+ + linoleate + NADPH + O2 → 9(10)-EpOME + H2O + NADP+ in the cytosol. MAR02455 (EC 1.14.14.1), encoded by V3C99_014759 or V3C99_014761 or V3C99_015041 or V3C99_015153.
- 9(10)-EpOME + H2O ⇌ 9,10-hydroxyoctadec-12(Z)-enoate in the cytosol. 9(10)-EpOME hydrolase (EC 3.3.2.9, 3.3.2.10), encoded by V3C99_016268. PMID 10933884.
- 9,10-hydroxyoctadec-12(Z)-enoate + UDP-glucuronate ⇌ 9-hydroxy-10-O-D-glucuronoside-(12Z)-octadecenoate + H+ + UDP in the cytosol. MAR02461 (EC 2.4.1.17), encoded by V3C99_007209 or V3C99_007211 or V3C99_007213 or V3C99_007214 or V3C99_007216 or V3C99_007540. PMID 10933884.
- 10-hydroxy-octadec-(12Z)-enoate-9-beta-D-glucuronide + H+ + UDP ⇌ 9,10-hydroxyoctadec-12(Z)-enoate + UDP-glucuronate in the cytosol. MAR02463 (EC 2.4.1.17), encoded by V3C99_007209 or V3C99_007211 or V3C99_007213 or V3C99_007214 or V3C99_007216 or V3C99_007540. PMID 10933884.
- 12,13-hydroxyoctadec-9(z)-enoate + UDP-glucuronate ⇌ 12-hydroxy-13-O-D-glucuronoside-octadec-(9Z)-enoate + H+ + UDP in the cytosol. MAR02467 (EC 2.4.1.17), encoded by V3C99_007209 or V3C99_007211 or V3C99_007213 or V3C99_007214 or V3C99_007216 or V3C99_007540. PMID 10933884.
- 12,13-hydroxyoctadec-9(z)-enoate + UDP-glucuronate ⇌ 12-O-D-glucuronoside-13-hydroxyoctadec-(9Z)-enoate + H+ + UDP in the cytosol. MAR02469 (EC 2.4.1.17), encoded by V3C99_007209 or V3C99_007211 or V3C99_007213 or V3C99_007214 or V3C99_007216 or V3C99_007540. PMID 10933884.
- H+ + linoleate + NADPH + O2 → 9(10)-EpOME + H2O + NADP+ in the endoplasmic reticulum. MAR02456 (EC 1.14.14.1), encoded by V3C99_014759 or V3C99_014761 or V3C99_015041 or V3C99_015153.
- 9(10)-EpOME + H2O ⇌ 9,10-hydroxyoctadec-12(Z)-enoate in the endoplasmic reticulum. 9(10)-EpOME hydrolase (EC 3.3.2.9, 3.3.2.10), encoded by V3C99_016268. PMID 10933884.
- 9,10-hydroxyoctadec-12(Z)-enoate + UDP-glucuronate → 9-hydroxy-10-O-D-glucuronoside-(12Z)-octadecenoate + H+ + UDP in the endoplasmic reticulum. MAR02462 (EC 2.4.1.17), encoded by V3C99_007209 or V3C99_007211 or V3C99_007213 or V3C99_007214 or V3C99_007216 or V3C99_007540. PMID 10933884.
- 9,10-hydroxyoctadec-12(Z)-enoate + UDP-glucuronate → 10-hydroxy-octadec-(12Z)-enoate-9-beta-D-glucuronide + H+ + UDP in the endoplasmic reticulum. MAR02464 (EC 2.4.1.17), encoded by V3C99_007209 or V3C99_007211 or V3C99_007213 or V3C99_007214 or V3C99_007216 or V3C99_007540. PMID 10933884.
- H+ + linoleate + NADPH + O2 → 12(13)-EpOME + H2O + NADP+ in the cytosol. MAR02457 (EC 1.14.14.1), encoded by V3C99_014759 or V3C99_014761 or V3C99_015041 or V3C99_015153.
- 12(13)-EpOME + H2O ⇌ 12,13-hydroxyoctadec-9(z)-enoate in the cytosol. MAR02465 (EC 3.3.2.9, 3.3.2.10), encoded by V3C99_016268. PMID 10933884.
- H+ + linoleate + NADPH + O2 → 12(13)-EpOME + H2O + NADP+ in the endoplasmic reticulum. MAR02458 (EC 1.14.14.1), encoded by V3C99_014759 or V3C99_014761 or V3C99_015041 or V3C99_015153.
- 12(13)-EpOME + H2O ⇌ 12,13-hydroxyoctadec-9(z)-enoate in the endoplasmic reticulum. MAR02466 (EC 3.3.2.9, 3.3.2.10), encoded by V3C99_016268. PMID 10933884.
- 12,13-hydroxyoctadec-9(z)-enoate + UDP-glucuronate → 12-hydroxy-13-O-D-glucuronoside-octadec-(9Z)-enoate + H+ + UDP in the endoplasmic reticulum. MAR02468 (EC 2.4.1.17), encoded by V3C99_007209 or V3C99_007211 or V3C99_007213 or V3C99_007214 or V3C99_007216 or V3C99_007540. PMID 10933884.
- 12,13-hydroxyoctadec-9(z)-enoate + UDP-glucuronate → 12-O-D-glucuronoside-13-hydroxyoctadec-(9Z)-enoate + H+ + UDP in the endoplasmic reticulum. MAR02470 (EC 2.4.1.17), encoded by V3C99_007209 or V3C99_007211 or V3C99_007213 or V3C99_007214 or V3C99_007216 or V3C99_007540. PMID 10933884.
- 12,13-epoxy-9-alkoxy-(10E)-octadecenoate + H+ ⇌ octanoate radical + trans-4,5-epoxy-(2E)-decenal in the cytosol. MAR02448, no gene assigned. PMID 11742529.
- 12,13-epoxy-9-alkoxy-(10E)-octadecenoate + H2O → 9,10-12,13-diepoxy-octadecanoate + hydroxide in the cytosol. MAR02449, no gene assigned. PMID 11686005, 11408659.
- 9,10-12,13-diepoxy-octadecanoate + O2 → 1-hydroperoxy-8-carboxyoctyl-3,4-epoxynon-(2E)-enyl-ether in the cytosol. MAR02450, no gene assigned. PMID 11686005, 11408659.
- 9,10-12,13-diepoxy-octadecanoate → 12,13-epoxy-9-alkoxy-(10E)-octadecenoate + H+ in the cytosol. MAR03830 (EC 4.2.1.17), no gene assigned. PMID 11408659, 11686005.